Cyanoamino acid metabolism - Marinobacterium sediminicola
KEGG pathway msec00460
Organism: Marinobacterium sediminicola (Prokaryotes > Bacteria > other Gammaproteobacteria > Marinobacterium)
Derived from the reference map by orthology, which does not show that the pathway is active here.
Class: Metabolism > Metabolism of other amino acids

Reactions
* alpha-Aminopropiononitrile => Alanine. alpha-Aminopropiononitrile + 2 H2O <=> Alanine + Ammonia (R03542, EC 3.5.5.1). Catalysed by nitrilase: LN244_09855.
* gamma-Amino-gamma-cyanobutanoate => Glutamate. gamma-Amino-gamma-cyanobutanoate + 2 H2O <=> Glutamate + Ammonia (R01887, EC 3.5.5.1). Catalysed by nitrilase: LN244_09855.
* L-Asparagine => L-Aspartate. L-Asparagine + H2O <=> L-Aspartate + Ammonia (R00485, EC 3.5.1.1). Catalysed by L-asparaginase: LN244_00540, LN244_06200.
* 3-Cyano-L-alanine => gamma-Glutamyl-beta-cyanoalanine. 3-Cyano-L-alanine + L-Glutamate <=> gamma-Glutamyl-beta-cyanoalanine + H2O (R03970, EC 2.3.2.2). Catalysed by gamma-glutamyltranspeptidase / glutathione hydrolase: ggt (LN244_00535).
* 3-Aminopropiononitrile => gamma-Glutamyl-beta-aminopropiononitrile. 3-Aminopropiononitrile + L-Glutamate <=> gamma-Glutamyl-beta-aminopropiononitrile + H2O (R03971, EC 2.3.2.2). Catalysed by gamma-glutamyltranspeptidase / glutathione hydrolase: ggt.
* Glycine <=> L-Serine. 5,10-Methylenetetrahydrofolate + Glycine + H2O <=> Tetrahydrofolate + L-Serine (R00945, EC 2.1.2.1). Catalysed by glycine hydroxymethyltransferase: LN244_01650.
